# Cell cycle organisation > cytokinesis > cell-plate formation > SNARE cell-plate vesicle fusion complex > R-SNARE component VAMP721/VAMP722

Organism: Magnolia biondii
Source: MapMan bin assignment (PLAZA 5.0)

Genes assigned to this bin (5):
- MBI17_g08329_MAGBIO
- MBI01_g32680_MAGBIO
- MBI10_g33984_MAGBIO
- MBI18_g14087_MAGBIO
- MBI07_g00287_MAGBIO

Identifier: 13.4.2.3.4
Parent bin: Cell cycle organisation > cytokinesis > cell-plate formation > SNARE cell-plate vesicle fusion complex
